Organism: Chitinophaga terrae (ex Kim and Jung 2007). Proteins placed by automatic annotation (unreviewed entries).

Sub-pathway: protoheme from protoporphyrin-IX
Step 1 of 1: protoporphyrin ferrochelatase (EC 4.98.1.1); coproporphyrin ferrochelatase (EC 4.99.1.9). Genes: hemH (SAMN05660909_02364, A0A1H4BZZ4)
  heme b + 2 H(+) = protoporphyrin IX + Fe(2+) [RHEA:22584]
  Fe-coproporphyrin III + 2 H(+) = coproporphyrin III + Fe(2+) [RHEA:49572]

Not placed at a step:
Member: coproporphyrinogen III oxidase (coproporphyrin-forming) (EC 1.3.3.15). Genes: SAMN05660909_02363 (A0A1H4C0A0)
  coproporphyrinogen III + 3 O2 = coproporphyrin III + 3 H2O2 [RHEA:43436]

Pathway: protoheme biosynthesis (porphyrin-containing compound metabolism) in Chitinophaga terrae (ex Kim and Jung 2007).
